MapMan bin: Vesicle trafficking > retrograde trafficking > Coat protein I (COPI) coatomer machinery > coat protein recruiting > ARF-GTPase activation > class II ARF-GAP protein
Species: Arabidopsis thaliana
Database: MapMan bin assignment (MapMan store resource 532)
Identifier: 22.2.1.2.3.2
Parent bin: Vesicle trafficking > retrograde trafficking > Coat protein I (COPI) coatomer machinery > coat protein recruiting > ARF-GTPase activation

Genes assigned to this bin (7):
AGD15 AGD5 AGD6 AGD7 AGD8 AGD9 RPA
